EMBL GEMs Paracoccus alkenifer DSM 11593: genome-scale metabolic model of Paracoccus alkenifer DSM 11593
Built automatically with CarveMe from the RefSeq genome (Machado et al. 2018, PMID 30192979).

The model has 1461 reactions, 1100 metabolites and 724 genes. Metabolites by compartment: cytosol 804, periplasm 171, extracellular space 125.
The model file names no subsystems; reactions are grouped by the subsystem or pathway that their identifiers have in BiGG, VMH, KEGG or MetaCyc, so a group may be only a fragment of its pathway.

Subsystems (reactions, genes):
- Cofactor and Prosthetic Group Biosynthesis: 139, 112
- Exchange and demand reactions: 127, 0
- Cell Envelope Biosynthesis: 117, 47
- Glycerophospholipid metabolism: 115, 11
- Transport, Inner Membrane: 113, 78
- Alternate Carbon Metabolism: 74, 61
- Nucleotide Salvage Pathway: 63, 37
- Transport, Outer Membrane Porin: 61, 3
- Membrane Lipid Metabolism: 56, 29
- Transport: 42, 38
- Inorganic Ion Transport and Metabolism: 27, 24
- Transport, extracellular: 26, 13
- Arginine and proline metabolism: 24, 22
- Oxidative Phosphorylation: 21, 23
- Purine and Pyrimidine Biosynthesis: 20, 20
- Tyrosine, Tryptophan, and Phenylalanine Metabolism: 19, 24
- Glycolysis / Gluconeogenesis: 17, 19
- Lysine metabolism: 16, 8
- Murein Recycling: 16, 14
- Histidine metabolism: 16, 15
- Valine, leucine, and isoleucine metabolism: 15, 16
- Methionine Metabolism: 14, 11
- PHAs Metabolism: 14, 1
- Reactions with no subsystem: 13, 9
- Transport, Outer Membrane: 12, 6
- Threonine and Lysine Metabolism: 12, 17
- Pentose phosphate pathway: 11, 9
- Folate Metabolism: 11, 9
- Lipopolysaccharide Biosynthesis / Recycling: 11, 9
- Murein Biosynthesis: 11, 9
- Citric Acid Cycle: 10, 10
- Glycine and Serine Metabolism: 9, 8
- Pyruvate metabolism: 8, 10
- Amino acids and related molecules: 8, 5
- Cysteine Metabolism: 8, 16
- 4 hydroxyphenylacetate catabolism: 7, 4
- Tyrosine metabolism: 7, 4
- Aromatic Compounds Degradation, B Ketoadipate pathway: 6, 5
- Anaplerotic Reactions: 6, 9
- Lipids: 5, 2
- Alanine and Aspartate Metabolism: 5, 10
- Carbohydrates and related molecules: 5, 3
- Sulfur metabolism: 5, 3
- Nitrogen metabolism: 5, 4
- NAD Metabolism: 5, 2
- Butanoate metabolism: 4, 4
- Amino Acid Metabolism: 4, 4
- Valine, leucine and isoleucine degradation: 4, 2
- Fatty acid activation: 4, 6
- Glutamate metabolism: 4, 6
- Methylglyoxal Metabolism: 4, 2
- Fatty Acid Degradation: 3, 6
- Riboflavin metabolism: 3, 3
- Vitamins and Cofactor Biosynthesis: 3, 3
- Nucleotide Metabolism: 3, 3
- TCA cycle: 3, 3
- Aromatic Compound degradation: 3, 1
- Pyrimidine metabolism: 3, 3
- Folate biosynthesis: 3, 3
- Polyprenyl Metabolism: 3, 2
- Fatty Acid Metabolism: 3, 0
- Putative Transporters: 3, 1
- Glyoxylate and dicarboxylate metabolism: 3, 6
- Glycine, serine, alanine, and threonine metabolism: 3, 3
- Central Metabolism: 3, 5
- Nucleotides: 2, 2
- Glycerolipid metabolism: 2, 3
- Glycine, serine and threonine metabolism: 2, 2
- Alternate Carbon and Nitrogen source, Amines and Polyamines Metabolism: 2, 2
- Glycerolipid Synthesis: 2, 1
- Other Amino Acid Metabolism: 2, 2
- Energy Metabolism: 2, 1
- Purine metabolism: 2, 1
- Fructose and mannose metabolism: 2, 2
- Galactose metabolism: 2, 0
- Glyoxylate Metabolism: 2, 1
- Biomass and maintenance functions: 2, 2
- Gluconeogenesis: 2, 3
- Nucleotides and nucleic acids: 2, 4
- Pentose and glucuronate interconversions: 2, 1
- Benzoate degradation: 1, 1
- Urea cycle and metabolism of amino groups: 1, 1
- Propanoate metabolism: 1, 2
- Thiamine metabolism: 1, 0
- IMP Biosynthesis: 1, 2
- Stickland Reaction: 1, 1
- Redox Metabolism: 1, 1
- Cellulose Metabolism: 1, 1
- Phenylacetyl-CoA pathway: 1, 3
- Methane metabolism: 1, 7
- One carbon pool by folate: 1, 0
- Glutathione metabolism: 1, 1
- Terpenoid backbone biosynthesis: 1, 1
- Channel-type facilitator: 1, 5
- Inositol phosphate metabolism: 1, 0
- 1 2 Propanediol Catabolism: 1, 1
- Inositol Metabolism: 1, 1
- Other: 1, 0
- Aromatic Acid Breakdown: 1, 1
- Phenylalanine metabolism: 1, 5
- Respiration: 1, 1
- Calvin cycle/Pentose phosphate pathway: 1, 0
- Vitamin B6 metabolism: 1, 1
- Carbon fixation: 1, 2
- Cofactor Metabolism: 1, 0
- Alanine, aspartate and glutamate metabolism: 1, 2
- Oxidoreduction of electron transfer metabolites: 1, 1
- SUCC transport: 1, 1
- Cofactor and Prosthetic Group Metabolism: 1, 1
- ATP-driven transport: 1, 10
- Tryptophan metabolism: 1, 3
- Aminosugar metabolism: 1, 1
- Transport, ABC system: 1, 5

Biomass reaction Biomass reaction: 0.000215957 10-Formyltetrahydrofolate + 0.497466 L-Alanine + 0.000215957 S-Adenosyl-L-methionine + 0.286451 L-Arginine + 0.233442 L-Asparagine + 0.233442 L-Aspartate + 52.4155 ATP + 0.00504062 Calcium + 0.00504062 Chloride + 0.000557809 Coenzyme A + 9.68419e-05 Co2+ + 0.129292 CTP + 0.000686609 Cu2+ + 0.0886878 L-Cysteine + 0.0253397 DATP + 0.0261638 DCTP + 0.0261638 DGTP + 0.0253397 DTTP + 0.000215957 Flavin adenine dinucleotide oxidized + 0.00650293 Fe2+ + 0.00756142 Fe3+ + 0.254849 L-Glutamine + 0.254849 L-Glutamate + 0.59329 Glycine + 0.208303 GTP + 47.0666 H2O + 0.0917461 L-Histidine + 0.281354 L-Isoleucine + 0.189029 Potassium + 0.436303 L-Leucine + 0.332324 L-Lysine + 0.148832 L-Methionine + 0.00840103 Magnesium + 0.000215957 5,10-Methylenetetrahydrofolate + 0.000669178 Mn2+ + 9.68419e-05 Menaquinol 8 + 0.00177318 Nicotinamide adenine dinucleotide + 0.000432883 Nicotinamide adenine dinucleotide phosphate + 0.179414 L-Phenylalanine + 0.214074 L-Proline + 0.000215957 Pyridoxal 5'-phosphate + 0.000215957 Riboflavin + 0.208977 L-Serine + 0.004201 Sulfate + 0.000215957 5,6,7,8-Tetrahydrofolate + 0.000215957 Thiamine diphosphate + 0.245675 L-Threonine + 0.0550478 L-Tryptophan + 0.133541 L-Tyrosine + 0.0968419 Undecaprenyl-diphospho-N-acetylmuramoyl-(N-acetylglucosamine)-L-ala-D-glu-meso-2,6-diaminopimeloyl-D-ala-D-ala + 0.139553 UTP + 0.409798 L-Valine + 0.000330231 Zinc => 52.2462 ADP + 52.2462 H+ + 52.242 Phosphate + 0.749462 Diphosphate